One subsystem of AGORA2 Clostridium boliviensis ERR171272, a genome-scale metabolic model of Clostridium boliviensis ERR171272, version 2.01: 8 reactions and 4 genes.

1. acetyl-CoA C-acyltransferase (butanoyl-CoA) (r), EC 2.3.1.16
   Acetyl-CoA + Butanoyl-CoA <=> 3-Oxohexanoyl-CoA + Coenzyme A  (cytosol)
   Genes: ERR171272.contigs.RAST.CDS.3664 or ERR171272.contigs.RAST.CDS.3664

2. acetyl-CoA C-acyltransferase (hexanoyl-CoA) (r), EC 2.3.1.16
   Acetyl-CoA + Hexanoyl-CoA (n-C6:0CoA) <=> 3-Oxooctanoyl-CoA + Coenzyme A  (cytosol)
   Genes: ERR171272.contigs.RAST.CDS.3664

3. acetyl-CoA C-acyltransferase (octanoyl-CoA) (r), EC 2.3.1.16
   Acetyl-CoA + Octanoyl-CoA (n-C8:0CoA) <=> 3-Oxodecanoyl-CoA + Coenzyme A  (cytosol)
   Genes: ERR171272.contigs.RAST.CDS.3664

4. acetyl-CoA C-acyltransferase (decanoyl-CoA) (r), EC 2.3.1.16
   Acetyl-CoA + Decanoyl-CoA (n-C10:0CoA) <=> 3-Oxododecanoyl-CoA + Coenzyme A  (cytosol)
   Genes: ERR171272.contigs.RAST.CDS.3664

5. acetyl-CoA C-acyltransferase (dodecanoyl-CoA) (r), EC 2.3.1.16
   Acetyl-CoA + Dodecanoyl-CoA (n-C12:0CoA) <=> 3-Oxotetradecanoyl-CoA + Coenzyme A  (cytosol)
   Genes: ERR171272.contigs.RAST.CDS.3664

6. acetyl-CoA C-acyltransferase (tetradecanoyl-CoA) (r), EC 2.3.1.16
   Acetyl-CoA + Tetradecanoyl-CoA (n-C14:0CoA) <=> 3-oxopalmitoyl-CoA(4-) + Coenzyme A  (cytosol)
   Genes: ERR171272.contigs.RAST.CDS.3664

7. Acetyl Coenzyme A Acp Transacylase, EC 2.3.1.38
   acyl carrier protein + Acetyl-CoA <=> Acetyl-ACP + Coenzyme A  (cytosol)
   Genes: ERR171272.contigs.RAST.CDS.5001 and ERR171272.contigs.RAST.CDS.4996

8. Malonyl Coenzyme A-Acp Transacylase, EC 2.3.1.85
   acyl carrier protein + Malonyl-CoA <=> Coenzyme A + Malonyl-[acyl-carrier protein]  (cytosol)
   Genes: ERR171272.contigs.RAST.CDS.4999

Genes: ERR171272.contigs.RAST.CDS.3664, ERR171272.contigs.RAST.CDS.5001, ERR171272.contigs.RAST.CDS.4996, ERR171272.contigs.RAST.CDS.4999

Subsystem: Fatty acid oxidation